Organism: Zhongshania antarctica. Proteins placed by automatic annotation (unreviewed entries).

Sub-pathway: AMP from ADP
Step 1 of 1: adenylate kinase (EC 2.7.4.3). Genes: adk (HNQ57_001550, A0A840R4G8)
  AMP + ATP = 2 ADP [RHEA:12973]

Pathway: AMP biosynthesis via salvage pathway (purine metabolism) in Zhongshania antarctica.
